Organism: Neolecta irregularis DAH-3. Proteins placed by automatic annotation (unreviewed entries).

Sub-pathway: GMP from XMP (L-Gln route)
Step 1 of 1: GMP synthase (glutamine-hydrolyzing) (EC 6.3.5.2). Genes: NEOLI_002481 (A0A1U7LRX9)
  XMP + L-glutamine + ATP + H2O = GMP + L-glutamate + AMP + diphosphate + 2 H(+) [RHEA:11680]

Pathway: GMP biosynthesis (purine metabolism) in Neolecta irregularis DAH-3.
